Aromatic amino acid biosynthesis in Aquidulcibacter paucihalophilus 19MK03-0.1R-21

Genome GCA_030285985.1 (Alphaproteobacteria); 16 of 23 orthologous groups present.

- AroG2, 3-deoxy-D-arabino-heptulosonate 7-phosphate (DAHP) synthase (COG3200; EC 2.5.1.54): KB221_06535 (WIY70674.1, 457 aa)
- AroB, 3-dehydroquinate synthetase (COG0337; EC 4.2.3.4): KB221_09835 (WIY68399.1, 368 aa)
- AroQ, 3-dehydroquinate dehydratase (COG0757; EC 4.2.1.10): KB221_09065 (WIY68252.1, 159 aa)
- AroE, Shikimate 5-dehydrogenase (COG0169; EC 1.1.1.25): KB221_01140 (WIY69643.1, 265 aa)
- AroK, Shikimate kinase (COG0703; EC 2.7.1.71): KB221_09840 (WIY68400.1, 188 aa)
- AroA, 5-enolpyruvylshikimate-3-phosphate synthase (COG0128; EC 2.5.1.19): KB221_14375 (WIY70941.1, 436 aa)
- AroC, Chorismate synthase (COG0082; EC 4.2.3.5): KB221_05970 (WIY70566.1, 361 aa)
- PheA, Chorismate mutase (COG1605; EC 5.4.99.5): KB221_06545 (WIY70676.1, 256 aa), KB221_12040 (WIY70920.1, 90 aa)
- PheA2, Prephenate dehydratase (COG0077; EC 4.2.1.51): KB221_06540 (WIY70675.1, 189 aa)
- TrpE, Anthranilate/para-aminobenzoate synthases component I (COG0147): KB221_06970 (WIY70754.1, 503 aa), KB221_15135 (WIY69385.1, 437 aa)
- PabA, Anthranilate/para-aminobenzoate synthase component II (glutamine amidotransferase) (COG0512): KB221_06960 (WIY70752.1, 196 aa)
- TrpD, Anthranilate phosphoribosyltransferase glycosyltransferase domain (COG0547; EC 2.4.2.18): KB221_06955 (WIY70751.1, 344 aa)
- TrpF, Phosphoribosylanthranilate isomerase (COG0135; EC 5.3.1.24): KB221_01480 (WIY69708.1, 213 aa)
- TrpC, Indole-3-glycerol phosphate synthase (COG0134; EC 4.1.1.48): KB221_06950 (WIY70750.1, 263 aa)
- TrpA, Tryptophan synthase alpha chain (COG0159; EC 4.2.1.20): KB221_01495 (WIY69711.1, 276 aa)
- TrpB, Tryptophan synthase beta chain (COG0133; EC 4.2.1.20): KB221_01485 (WIY69709.1, 409 aa)
Not found in this genome: AroGA (COG2876), AroG1 (COG0722), AroD (COG0710), AroK2 (COG1685), AroH (COG4401), TyrA (COG0287), TrpB2 (COG1350)
